Organism: Calamus simplicifolius
Source: MapMan bin assignment (PLAZA 5.0)

Group-II (32):
CALSI_Maker00038137, CALSI_Maker00023951, CALSI_Maker00011971, CALSI_Maker00045482, CALSI_Maker00004165, CALSI_Maker00002295, CALSI_Maker00003959, CALSI_Maker00025642, CALSI_Maker00037299, CALSI_Maker00033783, CALSI_Maker00037023, CALSI_Maker00035426, CALSI_Maker00002001, CALSI_Maker00028915, CALSI_Maker00029482, CALSI_Maker00027488, CALSI_Maker00030059, CALSI_Maker00028863, CALSI_Maker00002294, CALSI_Maker00002288, CALSI_Maker00028544, CALSI_Maker00030747, CALSI_Maker00001995, CALSI_Maker00041360, CALSI_Maker00003077,
CALSI_Maker00009448, CALSI_Maker00008253, CALSI_Maker00031001, CALSI_Maker00022497, CALSI_Maker00029547, CALSI_Maker00000890, CALSI_Maker00033852

Group-III (20):
CALSI_Maker00042109, CALSI_Maker00032795, CALSI_Maker00016022, CALSI_Maker00042100, CALSI_Maker00043295, CALSI_Maker00042099, CALSI_Maker00042112, CALSI_Maker00042116, CALSI_Maker00000732, CALSI_Maker00049706, CALSI_Maker00016306, CALSI_Maker00002491, CALSI_Maker00000744, CALSI_Maker00027014, CALSI_Maker00002825, CALSI_Maker00002823, CALSI_Maker00019988, CALSI_Maker00016316, CALSI_Maker00029260, CALSI_Maker00032486

Bifunctional co-chaperone (3):
CALSI_Maker00024424, CALSI_Maker00036890, CALSI_Maker00012838

MapMan bin: Protein homeostasis > ubiquitin-proteasome system > ubiquitin-fold protein conjugation > ubiquitin conjugation (ubiquitylation) > ubiquitin-ligase E3 activities > U-Box E3 ligase activities
Identifier: 19.2.2.1.4.2
Parent bin: Protein homeostasis > ubiquitin-proteasome system > ubiquitin-fold protein conjugation > ubiquitin conjugation (ubiquitylation) > ubiquitin-ligase E3 activities
Child terms with annotated genes: Protein homeostasis > ubiquitin-proteasome system > ubiquitin-fold protein conjugation > ubiquitin conjugation (ubiquitylation) > ubiquitin-ligase E3 activities > U-Box E3 ligase activities > group-II ligase (32); Protein homeostasis > ubiquitin-proteasome system > ubiquitin-fold protein conjugation > ubiquitin conjugation (ubiquitylation) > ubiquitin-ligase E3 activities > U-Box E3 ligase activities > group-III ligase (20); Protein homeostasis > ubiquitin-proteasome system > ubiquitin-fold protein conjugation > ubiquitin conjugation (ubiquitylation) > ubiquitin-ligase E3 activities > U-Box E3 ligase activities > bifunctional co-chaperone and E3 ubiquitin ligase (CHIP) (3)
